# Endocytosis - Rattus norvegicus (rat)
KEGG pathway rno04144
Organism: Rattus norvegicus (rat) (Eukaryotes > Animals > Mammals > Rodents)
Genes are placed on KEGG's reference pathway by orthology. The organism may not use every step.
Class: Cellular Processes > Transport and catabolism

Endocytosis is a mechanism for cells to remove ligands, nutrients, and plasma membrane (PM) proteins, and lipids from the cell surface, bringing them into the cell interior. Transmembrane proteins entering through clathrin-dependent endocytosis (CDE) have sequences in their cytoplasmic domains that bind to the APs (adaptor-related protein complexes) and enable their rapid removal from the PM. In addition to APs and clathrin, there are numerous accessory proteins including dynamin. Depending on the various proteins that enter the endosome membrane, these cargoes are sorted to distinct destinations. Some cargoes, such as nutrient receptors, are recycled back to the PM. Ubiquitylated membrane proteins, such as activated growth-factor receptors, are sorted into intraluminal vesicles and eventually end up in the lysosome lumen via multivesicular endosomes (MVEs). There are distinct mechanisms of clathrin-independent endocytosis (CIE) depending upon the cargo and the cell type.

Interactions and regulation (reference wiring, genes placed by orthology):
- Key: -> activation, -| inhibition, => induced expression, =| repressed expression, --- binding, -+- dissociation, ..> indirect effect, -/- lost interaction, ... state change.
- Tgfbr1/Tgfbr2 phosphorylates Smad2/Smad3
- the complex of Sh3kbp1 + Sh3gl2 group (Sh3gl2, Sh3gl3, Sh3gl1, Sh3glb1, Sh3glb2) + Cblb/Cblc/Cbl --- Egfr group (Egfr, Pdgfra, Fgfr2, Fgfr3, Fgfr4, Igf1r)
- the complex of Epn1/Epn3/Epn2 + Eps15/Eps15l1 --- Egfr group
- the complex of Clta/Cltb/Cltc + Ap2a1 group (Ap2a1, Ap2a2, Ap2b1, Ap2m1, Ap2s1) --- Ehd2
- Cblb group (Cblb, Cblc, Cbl, Nedd4, Nedd4l, Mdm2, Traf6, Rnf41, Itch, Smurf2, Smurf1, Wwp1) ubiquitinates Egfr group
- the complex of Ldlrap1 + Dab2 --- Ldlr
- The complex of Grk1 group (Grk1, Grk2, Grk3, Grk5, Grk6, Grk4) + Arrb1/Arrb2 phosphorylates Ccr5 group (Ccr5, Cxcr1, Cxcr2, Cxcr4)
- Rhoa/Rhoal1 --- Il2ra/Il2rb/Il2rg
- Src phosphorylates Cav1/Cav2/Cav3
- Ehd3 --- Rbsn
- Rbsn --- Rab4a; Ehd1
- Rab4a --- Rufy1/Rufy2
- Ehd1 --- Rab11fip2/Rab11fip5/Rab11fip1
- Rab11fip2/Rab11fip5/Rab11fip1 --- Rab11a/Rab11b
- Vps45 --- Rbsn
- Chmp5 --- Vps4a/Vps4b
- Vps4a/Vps4b --- Vta1
- Chmp7 --- Chmp4b/Chmp4bl1/Chmp4c
- Chmp4b/Chmp4bl1/Chmp4c --- Pdcd6ip
- Chmp1b2/Chmp1a/Chmp1b --- the complex of Vps4a/Vps4b + Vta1; Chmp2a/Chmp2b
- Hgs --- Stam2/Stam
- Mvb12a/Mvb12b --- Pdcd6ip

Genes:
- Chmp4b (100359642): charged multivesicular body protein 4b [K12194]
- Rab5al1 (100361891): ras-related protein Rab-5A [K07887]
- H2-m10.6l (102546590): patr class I histocompatibility antigen, A-126 alpha chain-like [K06751]
- 102549158: sorting nexin-1-like [K17917]
- Hspa1b (108348108): heat shock 70 kDa protein 1A [K03283]
- Vps37c (108348178): vacuolar protein sorting-associated protein 37C isoform 1 [K12185]
- Cltb (116561): clathrin light chain B [K04645]
- Ap2m1 (116563): AP-2 complex subunit mu [K11826]
- Cyth1 (116691): cytohesin-1 [K18441]
- Cyth2 (116692): cytohesin-2 [K18441]
- Cyth3 (116693): cytohesin-3 [K18441]
- Sh3gl2 (116743): endophilin-A1 [K11247]
- Bin1 (117028): myc box-dependent-interacting protein 1 [K12562]
- Ccr5 (117029): C-C chemokine receptor type 5 [K04180]
- Rab8a (117103): ras-related protein Rab-8A [K07901]
- Rhoa (117273): transforming protein RhoA [K04513]
- Epn1 (117277): epsin-1 [K12471]
- Wipf1 (117538): WAS/WASL-interacting protein family member 1 [K19475]
- Kif5b (117550): kinesin-1 heavy chain [K10396; EC 5.6.1.3]
- RT1-O1l1 (120093125): H-2 class I histocompatibility antigen, Q7 alpha chain-like [K06751]
- Ap2b1 (140670): AP-2 complex subunit beta [K11825]
- Dnm1 (140694): dynamin-1 [K01528; EC 3.6.5.5]
- Il2rg (140924): cytokine receptor common subunit gamma precursor [K05070]
- Arf3 (140940): ADP-ribosylation factor 3 [K07938]
- Folr1 (171049): folate receptor alpha precursor [K13649]
- Cblb (171136): E3 ubiquitin-protein ligase CBL-B [K04707, K22517; EC 2.3.2.27, 2.3.2.27]
- Psd (171381): PH and SEC7 domain-containing protein 1 [K12494]
- Stambp (171565): STAM-binding protein [K11866; EC 3.4.19.12]
- Dnm3 (171574): dynamin-3 [K01528; EC 3.6.5.5]
- Ehd4 (192204): EH domain-containing protein 4 [K12477]
- Ehd3 (192249): EH domain-containing protein 3 [K12476]
- Egfr (24329): epidermal growth factor receptor precursor [K04361; EC 2.7.10.1]
- Hspa8 (24468): heat shock cognate 71 kDa protein [K03283]
- Hspa1a (24472): heat shock 70 kDa protein 1B [K03283]
- Arfgap1 (246310): ADP-ribosylation factor GTPase-activating protein 1 [K12492]
- Rab31 (246324): ras-related protein Rab-31 [K07891]
- Vps4a (246772): vacuolar protein sorting-associated protein 4A [K12196]
- RT1-M3-1 (24747): RT1 class Ib, locus M3-1 precursor [K06751]
- RT1-N3 (24750): RT1 class Ib, locus N3 [K06751]
- RT1-O1 (24751): RT1 class Ib, locus O1 [K06751]
- Hspa1l (24963): heat shock 70 kDa protein 1-like [K03283]
- RT1-A1 (24973): RT1 class Ia, locus A1 precursor [K06751]
- RT1-A2 (24974): RT1 class Ia, locus A2 precursor [K06751]
- RT1-M2 (24988): RT1 class Ib, locus M2 precursor [K06751]
- Fgfr2 (25022): fibroblast growth factor receptor 2 isoform b [K05093; EC 2.7.10.1]
- Pld1 (25096): phospholipase D1 [K01115; EC 3.1.4.4]
- Pld2 (25097): phospholipase D2 [K01115; EC 3.1.4.4]
- Fgfr4 (25114): fibroblast growth factor receptor 4 precursor [K05095; EC 2.7.10.1]
- Igf2r (25151): cation-independent mannose-6-phosphate receptor precursor [K06564]
- Grk2 (25238): beta-adrenergic receptor kinase 1 [K00910; EC 2.7.11.15]
- Pdgfra (25267): platelet-derived growth factor receptor alpha precursor [K04363; EC 2.7.10.1]
- Grk3 (25372): beta-adrenergic receptor kinase 2 [K00910; EC 2.7.11.15]
- Arrb1 (25387): beta-arrestin-1 [K04439]
- Arrb2 (25388): beta-arrestin-2 [K04439]
- Cav1 (25404): caveolin-1 isoform alpha [K06278]
- Vps35 (25479): vacuolar protein sorting-associated protein 35 [K18468]
- Nedd4 (25489): E3 ubiquitin-protein ligase NEDD4 [K10591; EC 2.3.2.26]
- Prkcz (25522): protein kinase C zeta type [K18952; EC 2.7.11.13]
- Rab4a (25532): ras-related protein Rab-4A [K07879]
- Smad3 (25631): mothers against decapentaplegic homolog 3 [K23605]
- Il2ra (25704): interleukin-2 receptor subunit alpha precursor [K05068]
- Igf1r (25718): insulin-like growth factor 1 receptor precursor [K05087; EC 2.7.10.1]
- Il2rb (25746): interleukin-2 receptor subunit beta precursor [K05069]
- Dnm2 (25751): dynamin-2 [K23484; EC 3.6.5.5]
- Wipf3 (259242): WAS/WASL-interacting protein family member 3 isoform 2 [K19475]
- Chmp3 (282834): charged multivesicular body protein 3 [K12193]
- Acap1 (287443): arf-GAP with coiled-coil, ANK repeat and PH domain-containing protein 1 [K12489]
- Snf8 (287645): vacuolar-sorting protein SNF8 [K12188]
- Rab5c (287709): ras-related protein Rab-5C [K07889]
- Chmp6 (287873): charged multivesicular body protein 6 [K12195]
- Vps37b (288659): vacuolar protein sorting-associated protein 37B [K12185]
- Vps29 (288666): vacuolar protein sorting-associated protein 29 [K18467]
- Arpc3 (288669): actin-related protein 2/3 complex subunit 3 [K05756]
- Rab35 (288700): ras-related protein Rab-35 [K07876]
- Rab5b (288779): ras-related protein Rab-5B [K07888]
- Actr2 (289820): actin-related protein 2 [K17260]
- Mvb12a (290635): multivesicular body subunit 12A [K12186]
- Vps37a (290775): vacuolar protein sorting-associated protein 37A [K12185]
- Vps36 (290851): vacuolar protein-sorting-associated protein 36 [K12190]
- Snx2 (291464): sorting nexin-2 [K17917]
- Nedd4l (291553): E3 ubiquitin-protein ligase NEDD4-like [K13305; EC 2.3.2.26]
- Cav3 (29161): caveolin-3 [K12959]
- Sh3glb1 (292156): endophilin-B1 [K11248]
- Vta1 (292640): vacuolar protein sorting-associated protein VTA1 homolog isoform 2 [K12199]
- Cblc (292699): E3 ubiquitin-protein ligase CBL-C [K04707, K22518; EC 2.3.2.27, 2.3.2.27]
- Tsg101 (292925): tumor susceptibility gene 101 protein [K12183]
- Folr2 (293154): folate receptor beta precursor [K13649]
- Capza3 (29324): F-actin-capping protein subunit alpha-3 [K10364]
- Smad2 (29357): mothers against decapentaplegic homolog 2 [K04500]
- Hras (293621): GTPase HRas [K02833]
- Ehd1 (293692): EH domain-containing protein 1 [K12483]
- Cxcr2 (29385): C-X-C chemokine receptor type 2 [K05050]
- RT1-M1-4 (294213): RT1 class I, locus M1, gene 4 precursor [K06751]
- RT1-S3 (294228): RT1 class Ib, locus S3 precursor [K06751]
- Rab7a (29448): ras-related protein Rab-7a [K07897; EC 3.6.5.2]
- Spart (295053): spartin [K19366]
- Tgfbr1 (29591): TGF-beta receptor type-1 precursor [K04674; EC 2.7.11.30]
- Usp8 (296121): ubiquitin carboxyl-terminal hydrolase 8 [K11839; EC 3.4.19.12]
- Snx5 (296199): sorting nexin-5 [K17920]
- Arfgef2 (296380): brefeldin A-inhibited guanine nucleotide-exchange protein 2 [K18442]
- Arpc5l (296710): actin-related protein 2/3 complex subunit 5-like protein [K05754]
- Rhoal1 (297173): ras homolog gene family, member A [K04513]
- Arpc4 (297518): actin-related protein 2/3 complex subunit 4 [K05755]
- Washc2c (297530): WASH complex subunit 2 [K18462]
- Wwp1 (297930): NEDD4-like E3 ubiquitin-protein ligase WWP1 [K05633; EC 2.3.2.26]
- Chmp5 (297995): charged multivesicular body protein 5 [K12198]
- Smap2 (298500): stromal membrane-associated protein 2 [K12486]
- Capzb (298584): F-actin-capping protein subunit beta [K10365]
- Washc3 (299707): WASH complex subunit 3 [K18463]
- Vps28 (300052): vacuolar protein sorting-associated protein 28 homolog [K12184]
- Ldlr (300438): low-density lipoprotein receptor precursor [K12473]
- Vps26b (300472): vacuolar protein sorting-associated protein 26B [K18466]
- Spg21 (300791): maspardin isoform 3 [K19367]
- Arpc2 (301511): actin-related protein 2/3 complex subunit 2 [K05758]
- Rab11fip3 (303002): rab11 family-interacting protein 3 [K12485]
- Rab11fip4 (303337): rab11 family-interacting protein 4 [K12485]
- Smurf2 (303614): E3 ubiquitin-protein ligase SMURF2 [K04678; EC 2.3.2.26]
- Git2 (304546): ARF GTPase-activating protein GIT2 [K12487]
- Arap2 (305367): arf-GAP with Rho-GAP domain, ANK repeat and PH domain-containing protein 2 [K18440]
- Psd3 (306380): PH and SEC7 domain-containing protein 3 [K12494]
- Pard6g (307237): partitioning defective 6 homolog gamma [K06093]
- Psd2 (307500): PH and SEC7 domain-containing protein 2 [K12494]
- Pard6a (307799): partitioning defective 6 homolog alpha isoform 1 [K06093]
- Ist1 (307833): IST1 homolog [K19476]
- Rab11fip2 (308003): rab11 family-interacting protein 2 [K12484]
- Ap2a1 (308578): AP-2 complex subunit alpha-1 isoform 1 [K11824]
- Zfyve27 (309376): protrudin [K19368]
- Pip5k1b (309419): phosphatidylinositol 4-phosphate 5-kinase type-1 beta [K00889; EC 2.7.1.68]
- Gbf1 (309451): Golgi-specific brefeldin A-resistance guanine nucleotide exchange factor 1 [K18443]
- RT1-M4 (309584): RT1 class Ib, locus M4 precursor [K06751]
- RT1-CE12 (309600): RT1 class I, locus CE12 precursor [K06751]
- RT1-CE1 (309603): RT1 class I, locus CE1 precursor [K06751]
- RT1-CE5 (309607): RT1 class I, locus CE5 isoform 1 precursor [K06751]
- RT1-A3 (309627): RT1 class I, locus A3 precursor [K06751]
- Kif5c (311024): kinesin heavy chain isoform 5C [K10396; EC 5.6.1.3]
- Stam2 (311030): signal transducing adapter molecule 2 [K04705]
- Traf6 (311245): TNF receptor-associated factor 6 [K03175; EC 2.3.2.27]
- Itch (311567): E3 ubiquitin-protein ligase Itchy homolog [K05632; EC 2.3.2.26]
- Psd4 (311785): PH and SEC7 domain-containing protein 4 [K12494]
- Sh3glb2 (311848): endophilin-B2 isoform 2 [K21269]
- Rab11fip5 (312502): rab11 family-interacting protein 5 [K12484]
- Rbsn (312562): rabenosyn-5 [K12481]
- Arfgef1 (312915): brefeldin A-inhibited guanine nucleotide-exchange protein 1 [K18442]
- Dnajc6 (313409): putative tyrosine-protein phosphatase auxilin [K09526]
- Eps15 (313474): epidermal growth factor receptor substrate 15 [K12472]
- Zfyve9 (313477): zinc finger FYVE domain-containing protein 9 [K04679]
- Acap3 (313772): arf-GAP with coiled-coil, ANK repeat and PH domain-containing protein 3 [K12489]
- Pip5k1c (314641): phosphatidylinositol 4-phosphate 5-kinase type-1 gamma isoform c [K00889; EC 2.7.1.68]
- Washc4 (314690): WASH complex subunit 4 [K18465]
- Eea1 (314764): early endosome antigen 1 isoform X1 [K12478]
- Mdm2 (314856): E3 ubiquitin-protein ligase Mdm2 [K06643; EC 2.3.2.27]
- Kif5a (314906): kinesin heavy chain isoform 5A [K10396; EC 5.6.1.3]
- Asap1 (314961): arf-GAP with SH3 domain, ANK repeat and PH domain-containing protein 1 [K12488]
- Pml (315713): protein PML isoform X1 [K10054; EC 2.3.2.-]
- Agap1 (316611): arf-GAP with GTPase, ANK repeat and PH domain-containing protein 1 isoform 1 [K12491]
- RT1-N2 (360323): RT1 class Ib, locus N2 precursor [K06751]
- Rufy1 (360521): RUN and FYVE domain-containing protein 1 [K12482]
- Epn3 (360605): epsin-3 [K12471]
- Wipf2 (360620): WAS/WASL-interacting protein family member 2 [K19475]
- Snx4 (360725): sorting nexin-4 [K17919]
- Vps4b (360834): vacuolar protein sorting-associated protein 4B [K12196]
- Arpc5 (360854): actin-related protein 2/3 complex subunit 5 [K05754]
- Eps15l1 (361120): epidermal growth factor receptor substrate 15-like 1 [K12472]
- Arap3 (361314): arf-GAP with Rho-GAP domain, ANK repeat and PH domain-containing protein 3 isoform X4 [K12490]
- Ehd2 (361512): EH domain-containing protein 2 [K12469]
- Arap1 (361617): arf-GAP with Rho-GAP domain, ANK repeat and PH domain-containing protein 1 [K18439]
- Snx32 (361708): sorting nexin-32 isoform X1 [K17920]
- RT1-T24-1 (361787): RT1 class I, locus T24, gene 1 isoform 1 [K06751]
- Vps26a (361846): vacuolar protein sorting-associated protein 26A [K18466]
- Chmp4c (361916): charged multivesicular body protein 4c [K24782]
- Mvb12b (362118): multivesicular body subunit 12B [K12186]
- Arfgap2 (362162): ADP-ribosylation factor GTPase-activating protein 2 [K12493]
- Pard6b (362279): partitioning defective 6 homolog beta [K06093]
- Actr3b (362298): actin-related protein 3B [K18584]
- Agap3 (362300): arf-GAP with GTPase, ANK repeat and PH domain-containing protein 3 [K12491]
- Asap2 (362719): arf-GAP with SH3 domain, ANK repeat and PH domain-containing protein 2 [K12488]
- Snx6 (362738): sorting nexin-6 [K17920]
- Rnf41 (362814): E3 ubiquitin-protein ligase NRDP1 isoform 1 [K11981; EC 2.3.2.27]
- Washc5 (362919): WASH complex subunit 5 [K18464]
- Cav2 (363425): caveolin-2 [K12958]
- Snx12 (363478): sorting nexin-12 [K17918]
- Chmp1b2 (363487): charged multivesicular body protein 1B2 [K12197]
- Chmp2b (363720): charged multivesicular body protein 2b [K12192]
- Chmp7 (364419): charged multivesicular body protein 7 [K15053]
- Chmp1a (365024): charged multivesicular body protein 1a [K12197]
- Chmp2a (365191): charged multivesicular body protein 2a [K12191]
- RT1-M6-2 (365527): RT1 class I, locus M6, gene 2 precursor [K06751]
- Pip5k1a (365865): phosphatidylinositol 4-phosphate 5-kinase type-1 alpha [K00889; EC 2.7.1.68]
- Rab22a (366265): ras-related protein Rab-22A [K07891]
- Washc1 (367328): WASH complex subunit 1 [K18461]
- Hrasl1 (367858): GTPase HRas [K02833]
- RT1-CE7 (368153): RT1 class I, locus CE7 precursor [K06751]
- Iqsec3 (404781): IQ motif and SEC7 domain-containing protein 3 [K12495]
- RT1-T18 (406194): RT1 class Ib, locus T18 precursor [K06751]
- RT1-CE2 (414779): RT1 class I, locus CE2 precursor [K06751]
- RT1-CE4 (414783): RT1 class I, locus CE4 precursor [K06751]
- RT1-T24-4 (414784): RT1 class I, locus T24, gene 4 [K06751]
- RT1-M6-1 (414785): RT1 class I, locus M6, gene 1 precursor [K06751]
- RT1-M1-2 (414786): RT1 class I, locus M1, gene 2 precursor [K06751]
- RT1-T24-3 (414788): RT1 class I, locus T24, gene 3 [K06751]
- RT1-CE15 (414789): RT1 class I, locus CE15 precursor [K06751]
- RT1-CE13 (414790): RT1 class I, locus CE13 precursor [K06751]
- RT1-CE11 (414791): RT1 class I, locus CE11 precursor [K06751]
- RT1-CE10 (414792): RT1 class I, locus CE10 precursor [K06751]
- RT1-CE3 (414793): RT1 class I, locus CE3 precursor [K06751]
- RT1-CE16 (414819): RT1 class I, locus CE16 precursor [K06751]
- Capza2 (493810): F-actin-capping protein subunit alpha-2 [K10364]
- Rab11fip1 (498650): rab11 family-interacting protein 1 isoform 2 [K12484]
- Stam (498798): signal transducing adapter molecule 1 [K04705]
- RT1-M5 (499400): RT1 class Ib, locus M5 isoform 2 precursor [K06751]
- H2-q7-ps1 (499402): LOW QUALITY PROTEIN: H-2 class I histocompatibility antigen, Q7 alpha chain-like [K06751]
- Zfyve16 (499508): zinc finger FYVE domain-containing protein 16 [K04679]
- Ldlrap1 (500564): low density lipoprotein receptor adapter protein 1 [K12474]
- Cyth4 (500906): cytohesin-4 [K18441]
- Cbl (500985): E3 ubiquitin-protein ligase CBL isoform X2 [K04707; EC 2.3.2.27]
- Pdcd6ip (501083): programmed cell death 6-interacting protein [K12200]
- Arfgap3 (503165): ADP-ribosylation factor GTPase-activating protein 3 [K12493]
- Rab10 (50993): ras-related protein Rab-10 [K07903]
- Rabep1 (54190): rab GTPase-binding effector protein 1 [K12480]
- Arpc1b (54227): actin-related protein 2/3 complex subunit 1B [K05757]
- Cltc (54241): clathrin heavy chain 1 [K04646]
- Cxcr1 (54258): C-X-C chemokine receptor type 1 [K04175]
- Hgs (56084): hepatocyte growth factor-regulated tyrosine kinase substrate [K12182]
- Grk5 (59075): G protein-coupled receptor kinase 5 [K08291; EC 2.7.11.16]
- Grk6 (59076): G protein-coupled receptor kinase 6 isoform c [K08291; EC 2.7.11.16]
- Grk4 (59077): G protein-coupled receptor kinase 4 [K08291; EC 2.7.11.16]
- Epn2 (60443): epsin-2 isoform b [K12471]
- Cxcr4 (60628): C-X-C chemokine receptor type 4 [K04189]
- Amph (60668): amphiphysin [K12562]
- Acap2 (619382): arf-GAP with coiled-coil, ANK repeat and PH domain-containing protein 2 [K12489]
- Arf1 (64310): ADP-ribosylation factor 1 [K07937]
- Cdc42 (64465): cell division control protein 42 homolog [K04393]
- Vps45 (64516): vacuolar protein sorting-associated protein 45 [K12479]
- Rab5a (64633): ras-related protein Rab-5A [K07887]
- Tfrc (64678): transferrin receptor protein 1 [K06503]
- Ap2s1 (65046): AP-2 complex subunit sigma [K11827]
- Agap2 (65218): arf-GAP with GTPase, ANK repeat and PH domain-containing protein 2 [K17848]
- Chmp4bl1 (679886): chromatin modifying protein 4B-like 1 [K12194]
- Haus8l2 (680121): heat shock cognate 71 kDa protein-like [K03283]
- RT1-M1-5 (680842): RT1 class I, M1, gene 5 precursor [K06751]
- Vps25 (681059): vacuolar protein-sorting-associated protein 25 [K12189]
- Wasl (682507): actin nucleation-promoting factor WASL [K23612]
- Snx3 (684097): sorting nexin-3 [K17918]
- Asap3 (684122): arf-GAP with SH3 domain, ANK repeat and PH domain-containing protein 3 isoform X1 [K12488]
- Smap1 (684800): stromal membrane-associated protein 1 isoform X1 [K12486]
- Iqsec2 (685244): IQ motif and SEC7 domain-containing protein 2 isoform 2 [K12495]
- Iqsec1 (686590): IQ motif and SEC7 domain-containing protein 1 isoform 1 [K12495]
- Vps37d (687208): vacuolar protein sorting-associated protein 37D [K12185]
- Pip5kl1 (687758): phosphatidylinositol 4-phosphate 5-kinase-like protein 1 isoform X1 [K13712; EC 2.7.1.68]
- Chmp1b (689364): charged multivesicular body protein 1b [K12197]
- Smurf1 (690516): E3 ubiquitin-protein ligase SMURF1 [K04678; EC 2.3.2.26]
- Rufy2 (690777): RUN and FYVE domain-containing protein 2 [K12482]
- Capza1 (691149): F-actin-capping protein subunit alpha-1 [K10364]
- Arf5 (79117): ADP-ribosylation factor 5 [K07940]
- Arf2 (79119): ADP-ribosylation factor 2 [K07937]
- Arf4 (79120): ADP-ribosylation factor 4 [K07939]
- Arf6 (79121): ADP-ribosylation factor 6 [K07941]
- Dab2 (79128): disabled homolog 2 [K12475]
- Rab11b (79434): ras-related protein Rab-11B [K07905]
- Ap2a2 (81637): AP-2 complex subunit alpha-2 [K11824]
- Actr3 (81732): actin-related protein 3 [K18584]
- Grk1 (81760): rhodopsin kinase GRK1 [K00909; EC 2.7.11.14]
- Tgfbr2 (81810): TGF-beta receptor type-2 precursor [K04388; EC 2.7.11.30]
- Arpc1a (81824): actin-related protein 2/3 complex subunit 1A [K05757]
- Rab11a (81830): ras-related protein Rab-11A [K07904]
- Pard3 (81918): partitioning defective 3 homolog [K04237]
- Sh3gl3 (81921): endophilin-A3 isoform 1 [K11247]
- Sh3gl1 (81922): endophilin-A2 [K11247]
- Git1 (83709): ARF GTPase-activating protein GIT1 [K05737]
- Clta (83800): clathrin light chain A [K04644]
- Src (83805): proto-oncogene tyrosine-protein kinase Src [K05704; EC 2.7.10.2]
- Prkci (84006): protein kinase C iota type [K06069; EC 2.7.11.13]
- Sh3kbp1 (84357): SH3 domain-containing kinase-binding protein 1 [K12470]
- Snx1 (84471): sorting nexin-1 [K17917]
- Fgfr3 (84489): fibroblast growth factor receptor 3 precursor [K05094; EC 2.7.10.1]

Compounds on the reference map, across all species:
GDP; GTP; 1-Phosphatidyl-1D-myo-inositol 3-phosphate; 1-Phosphatidyl-D-myo-inositol 4,5-bisphosphate; Phosphatidylinositol-3,4,5-trisphosphate; 1-Phosphatidyl-1D-myo-inositol 3,5-bisphosphate

Related pathways:
- Cytokine-cytokine receptor interaction; Phosphatidylinositol signaling system; SNARE interactions in vesicular transport; Lysosome; TGF-beta signaling pathway

References:
- Acconcia F et al. Ubiquitin in trafficking: the network at work. Exp Cell Res 315:1610-8 (2009) doi:10.1016/j.yexcr.2008.10.014
- Donaldson JG et al. Clathrin-independent endocytosis: a unique platform for cell signaling and PM remodeling. Cell Signal 21:1-6 (2009) doi:10.1016/j.cellsig.2008.06.020
- Sorkin A. Cargo recognition during clathrin-mediated endocytosis: a team effort. Curr Opin Cell Biol 16:392-9 (2004) doi:10.1016/j.ceb.2004.06.001
- Raiborg C and Stenmark H. The ESCRT machinery in endosomal sorting of ubiquitylated membrane proteins. Nature 458:445-52 (2009) doi:10.1038/nature07961
- Scita G and Di Fiore PP. The endocytic matrix. Nature 463:464-73 (2010) doi:10.1038/nature08910
- Le Roy C and Wrana JL. Clathrin- and non-clathrin-mediated endocytic regulation of cell signalling. Nat Rev Mol Cell Biol 6:112-26 (2005) doi:10.1038/nrm1571
- Jovic M et al. The early endosome: a busy sorting station for proteins at the crossroads. Histol Histopathol 25:99-112 (2010) doi:10.14670/HH-25.99
- Pietiainen VM et al. Viral entry, lipid rafts and caveosomes. Ann Med 37:394-403 (2005) doi:10.1080/07853890510011976
- Grant BD and Donaldson JG. Pathways and mechanisms of endocytic recycling. Nat Rev Mol Cell Biol 10:597-608 (2009) doi:10.1038/nrm2755
- Cullen PJ and Korswagen HC. Sorting nexins provide diversity for retromer-dependent trafficking events. Nat Cell Biol 14:29-37 (2012) doi:10.1038/ncb2374
